Organism: Pseudoroseicyclus tamaricis. Proteins placed by automatic annotation (unreviewed entries).

Sub-pathway: dUMP from dCTP (dUTP route)
Step 2 of 2: dUTP diphosphatase (EC 3.6.1.23). Genes: dut (GZA08_03935, A0A6B2JPT5)
  dUTP + H2O = dUMP + diphosphate + H(+) [RHEA:10248]

Pathway: dUMP biosynthesis (pyrimidine metabolism) in Pseudoroseicyclus tamaricis.
